Ectoine biosynthesis in Mycolicibacterium vanbaalenii PYR-1

Class: Amine and polyamine biosynthesis. Proteins placed by automatic annotation (unreviewed entries).

Sub-pathway: L-ectoine from L-aspartate 4-semialdehyde
Step 1 of 3: diaminobutyrate--2-oxoglutarate transaminase (EC 2.6.1.76). Genes: Mvan_5273 (A1TFU4)
  L-2,4-diaminobutanoate + 2-oxoglutarate = L-aspartate 4-semialdehyde + L-glutamate [RHEA:11160]
Step 2 of 3: diaminobutyrate acetyltransferase (EC 2.3.1.178). Genes: ectA (Mvan_5274, A1TFU5)
  L-2,4-diaminobutanoate + acetyl-CoA = (2S)-4-acetamido-2-aminobutanoate + CoA + H(+) [RHEA:16901]
